(R)-mevalonate biosynthesis in Ziziphus jujuba

Class: Metabolic intermediate biosynthesis. Proteins placed by automatic annotation (unreviewed entries).

Sub-pathway: (R)-mevalonate from acetyl-CoA
Step 3 of 3: hydroxymethylglutaryl-CoA reductase (NADPH) (EC 1.1.1.34). Genes: LOC107416066 (A0A6P3ZV61), LOC107425621 (A0A6P4AQ19)
  (R)-mevalonate + 2 NADP(+) + CoA = (3S)-3-hydroxy-3-methylglutaryl-CoA + 2 NADPH + 2 H(+) [RHEA:15989]
